RNA polymerase - Anaplasma ovis
KEGG pathway aoh03020
Organism: Anaplasma ovis (Prokaryotes > Bacteria > Alphaproteobacteria > Anaplasma)
Projected from a reference pathway through KEGG orthologs, so not all of it need apply to this organism.
Class: Genetic Information Processing > Transcription

[Genes]
- rpoB (AOV_00790): DNA-directed RNA polymerase subunit beta [K03043; EC 2.7.7.6]
- rpoC (AOV_00795): DNA-directed RNA polymerase subunit beta' [K03046; EC 2.7.7.6]
- AOV_03215: DNA-directed RNA polymerase subunit alpha [K03040; EC 2.7.7.6]
- AOV_01490: DNA-directed RNA polymerase subunit omega [K03060; EC 2.7.7.6]
